# GRMZM2G140033 targets

Organism: Zea mays
Source: PlantRegMap
Method: promoter motif matches that lie in conserved elements or pass the FunTFBS conservation filter

Targets with a functional binding site (FunTFBS) (14):
AC211910.4_FG005, GRMZM2G004356, GRMZM2G004511, GRMZM2G007236, GRMZM2G034013, GRMZM2G041167, GRMZM2G055698, GRMZM2G073310, GRMZM2G108362, GRMZM2G120047, GRMZM2G126083, GRMZM2G159752, GRMZM2G178102, GRMZM2G342105

Targets with a motif in a conserved element (45):
GRMZM2G349651 GRMZM5G831452 GRMZM2G028622 GRMZM2G066851 GRMZM2G164082 GRMZM2G059939 GRMZM5G876960 GRMZM2G387389 GRMZM2G378771 GRMZM2G456149 GRMZM5G869550 GRMZM2G114362 GRMZM2G046888 GRMZM2G408897 GRMZM5G844017 GRMZM2G459230 GRMZM5G882520 GRMZM2G477771 GRMZM2G131202 GRMZM2G020856 GRMZM5G805493 GRMZM2G038028 GRMZM2G109731 GRMZM2G009818 GRMZM2G076950
GRMZM2G314361 GRMZM2G070323 GRMZM2G169440 GRMZM2G118441 GRMZM2G096764 GRMZM2G123972 GRMZM2G177203 GRMZM2G419901 GRMZM2G168002 GRMZM2G115176 GRMZM5G885990 GRMZM2G064655 GRMZM2G343218 GRMZM2G047448 GRMZM2G314378 GRMZM5G847923 GRMZM2G141632 GRMZM2G132774 GRMZM2G162290 GRMZM2G140201

Family: C2H2
